One subsystem of AGORA2 Micrococcus luteus 1058 MLUT, a genome-scale metabolic model of Micrococcus luteus 1058 MLUT, version 2.01: 10 reactions and 15 genes.
Reactions are grouped by the subsystem they have in other AGORA2 strains.

- 2 Acetyl-CoA ⇌ Acetoacetyl-CoA + CoA in the cytoplasm. Acetyl Coenzyme A C-Acetyltransferase (EC 2.3.1.9), encoded by Micrococcus_luteus_1058_MLUT__.RAST.CDS.835 or Micrococcus_luteus_1058_MLUT__.RAST.CDS.611 or Micrococcus_luteus_1058_MLUT__.RAST.CDS.1430 or Micrococcus_luteus_1058_MLUT__.RAST.CDS.1166 or Micrococcus_luteus_1058_MLUT__.RAST.CDS.633 or Micrococcus_luteus_1058_MLUT__.RAST.CDS.1430 or Micrococcus_luteus_1058_MLUT__.RAST.CDS.1166 or Micrococcus_luteus_1058_MLUT__.RAST.CDS.633 or Micrococcus_luteus_1058_MLUT__.RAST.CDS.611 or Micrococcus_luteus_1058_MLUT__.RAST.CDS.835.
- chorismate + L-glutamine → anthranilate + L-glutamate + H+ + Pyruvate in the cytoplasm. anthranilate synthase (EC 4.1.3.27), encoded by Micrococcus_luteus_1058_MLUT__.RAST.CDS.890 and Micrococcus_luteus_1058_MLUT__.RAST.CDS.879.
- anthranilate + 5-Phospho-alpha-D-ribose 1-diphosphate → Diphosphate + N-(5-Phospho-D-ribosyl)anthranilate in the cytoplasm. anthranilate phosphoribosyltransferase (EC 2.4.2.18), encoded by Micrococcus_luteus_1058_MLUT__.RAST.CDS.1287 or Micrococcus_luteus_1058_MLUT__.RAST.CDS.39.
- N-(5-Phospho-D-ribosyl)anthranilate ⇌ 1-(2-Carboxyphenylamino)-1-deoxy-D-ribulose 5-phosphate in the cytoplasm. phosphoribosylanthranilate isomerase (EC 5.3.1.24), no gene assigned.
- 1-(2-Carboxyphenylamino)-1-deoxy-D-ribulose 5-phosphate + H+ → C-(3-Indolyl)-glycerol 3-phosphate + CO2 + H2O in the cytoplasm. indole-3-glycerol-phosphate synthase (EC 4.1.1.48), encoded by Micrococcus_luteus_1058_MLUT__.RAST.CDS.893.
- C-(3-Indolyl)-glycerol 3-phosphate + L-serine → Glyceraldehyde 3-phosphate + H2O + L-tryptophan in the cytoplasm. tryptophan synthase (indoleglycerol phosphate) (EC 4.2.1.20), encoded by (Micrococcus_luteus_1058_MLUT__.RAST.CDS.894 or Micrococcus_luteus_1058_MLUT__.RAST.CDS.975 or Micrococcus_luteus_1058_MLUT__.RAST.CDS.1487) and Micrococcus_luteus_1058_MLUT__.RAST.CDS.1488.
- C-(3-Indolyl)-glycerol 3-phosphate ⇌ Glyceraldehyde 3-phosphate + Indole in the cytoplasm. (1S,2R)-1-C-(indol-3-yl)glycerol 3-phosphate (EC 4.2.1.20), encoded by Micrococcus_luteus_1058_MLUT__.RAST.CDS.1488 and (Micrococcus_luteus_1058_MLUT__.RAST.CDS.1487 or Micrococcus_luteus_1058_MLUT__.RAST.CDS.894 or Micrococcus_luteus_1058_MLUT__.RAST.CDS.975).
- Indole + L-serine → H2O + L-tryptophan in the cytoplasm. tryptophan synthase (indole) (EC 4.2.1.122, 4.2.1.20), encoded by (Micrococcus_luteus_1058_MLUT__.RAST.CDS.894 or Micrococcus_luteus_1058_MLUT__.RAST.CDS.975 or Micrococcus_luteus_1058_MLUT__.RAST.CDS.1487) and Micrococcus_luteus_1058_MLUT__.RAST.CDS.1488.
- chorismate + Ammonium → anthranilate + H2O + H+ + Pyruvate in the cytoplasm. anthranilate synthase 2 (EC 4.1.3.27), encoded by Micrococcus_luteus_1058_MLUT__.RAST.CDS.890 and Micrococcus_luteus_1058_MLUT__.RAST.CDS.879.
- N-formyl-L-kynurenine + H2O → L-kynurenine + Formate + H+ in the cytoplasm. N-Formyl-L-Kynurenine Amidohydrolase (EC 3.5.1.9), encoded by Micrococcus_luteus_1058_MLUT__.RAST.CDS.134.

Subsystem: Tryptophan metabolism